L-phenylalanine biosynthesis in Solimicrobium silvestre

Class: Amino-acid biosynthesis. Proteins placed by automatic annotation (unreviewed entries).

Sub-pathway: phenylpyruvate from prephenate
Step 1 of 1: prephenate dehydratase (EC 4.2.1.51); chorismate mutase (EC 5.4.99.5). Genes: S2091_2420 (A0A2S9GZ74)
  prephenate + H(+) = 3-phenylpyruvate + CO2 + H2O [RHEA:21648]
  chorismate = prephenate [RHEA:13897]
